Pantothenate and CoA biosynthesis in Acetobacter sp. CAG:977 (metagenomic species pangenome msp_0895)
Subsystem of Gut microbiome atlas model msp_0895, a genome-scale metabolic model of Acetobacter sp. CAG:977 (metagenomic species pangenome msp_0895). It holds 10 reactions.
The model file names no subsystems; reactions are grouped by the subsystem or pathway that their identifiers have in BiGG, VMH, KEGG or MetaCyc, so a group may be only a fragment of its pathway.

- NADPH + H+ + 2-Dehydropantoate -> NADP + Pantoate in the cytosol. (R)-Pantoate:NADP+ 2-oxidoreductase (EC 1.1.1.169), no gene assigned.
- ATP + Pantetheine -> ADP + Phosphopantetheine in the cytosol. ATP:pantothenate 4'-phosphotransferase (EC 2.7.1.33, 2.7.1.34), no gene assigned.
- ATP + Phosphopantetheine <-> PPi + Dephospho-CoA in the cytosol. ATP:pantetheine-4'-phosphate adenylyltransferase (EC 2.7.7.3), no gene assigned.
- ATP + Dephospho-CoA -> ADP + CoA in the cytosol. ATP:dephospho-CoA 3'-phosphotransferase (EC 2.7.1.24), no gene assigned.
- H2O + Dephospho-CoA -> AMP + Phosphopantetheine in the cytosol. Dephospho-CoA nucleotidohydrolase (EC 3.6.1.9), no gene assigned.
- ATP + N-Pantothenoylcysteine <-> ADP + (R)-4'-Phosphopantothenoyl-L-cysteine in the cytosol. ATP:pantothenate 4'-phosphotransferase (EC 2.7.1.33), no gene assigned.
- H+ + (R)-4'-Phosphopantothenoyl-L-cysteine -> CO2 + Phosphopantetheine in the cytosol. N-[(R)-4'-Phosphopantothenoyl]-L-cysteine carboxy-lyase (EC 4.1.1.36), no gene assigned.
- CoA + apo-ACP -> Adenosine 3-5-bisphosphate + ACP in the cytosol. CoA:apo-[acyl-carrier-protein] pantetheinephosphotransferase (EC 2.7.8.7), no gene assigned.
- ATP + PAN -> ADP + 4-phosphopantothenate in the cytosol. ATP:pantothenate 4'-phosphotransferase (EC 2.7.1.33), no gene assigned.
- CTP + L-Cysteine + 4-phosphopantothenate -> PPi + CMP + (R)-4'-Phosphopantothenoyl-L-cysteine in the cytosol. phosphopantothenate-cysteine ligase (EC 6.3.2.5), no gene assigned.